# Photosynthesis > calvin cycle > ribulose-1,5-bisphosphat carboxylase/oxygenase (RuBisCo) activity > RuBisCo assembly > CPN60 chaperonin heterodimer > subunit beta

Organism: Trochodendron aralioides
Source: MapMan bin assignment (PLAZA 5.0)

Genes assigned to this bin (3):
- TAR369G0364
- TAR371G0643
- TAR623G0424

Identifier: 1.2.1.2.1.2
Parent bin: Photosynthesis > calvin cycle > ribulose-1,5-bisphosphat carboxylase/oxygenase (RuBisCo) activity > RuBisCo assembly > CPN60 chaperonin heterodimer
